A KEGG organism pathway
Organism: Opitutaceae bacterium TAV5 (Prokaryotes > Bacteria > Verrucomicrobiota > unclassified Opitutaceae)
Projected from a reference pathway through KEGG orthologs, so not all of it need apply to this organism.

Reaction sequence 1:
Step 1: Propanoyl-CoA => (S)-Methylmalonyl-CoA. ATP + Propanoyl-CoA + HCO3- <=> ADP + Orthophosphate + (S)-Methylmalonyl-CoA (R01859, EC 6.4.1.3). Catalysed by propionyl-CoA carboxylase beta subunit: OPIT5_14445.
Step 2: (S)-Methylmalonyl-CoA <=> (R)-Methylmalonyl-CoA. (R)-Methylmalonyl-CoA <=> (S)-Methylmalonyl-CoA (R02765, EC 5.1.99.1). Catalysed by methylmalonyl-CoA/ethylmalonyl-CoA epimerase: OPIT5_02495.
Step 3: (R)-Methylmalonyl-CoA <=> Succinyl-CoA (R00833, EC 5.4.99.2). Catalysed by methylmalonyl-CoA mutase: OPIT5_02500, OPIT5_02505.

Further reactions:
(Z)-But-2-ene-1,2,3-tricarboxylate <=> (2S,3R)-3-Hydroxybutane-1,2,3-tricarboxylate. (2S,3R)-3-Hydroxybutane-1,2,3-tricarboxylate <=> (Z)-But-2-ene-1,2,3-tricarboxylate + H2O (R04425, EC 4.2.1.99). Catalysed by aconitate hydratase A / 2-methylisocitrate dehydratase: acnA (OPIT5_16815).
Propanoyl-CoA <=> Propionyladenylate. Propionyladenylate + CoA <=> AMP + Propanoyl-CoA (R00926, EC 6.2.1.1). Catalysed by acetyl-CoA synthetase: OPIT5_24325.
Propionyladenylate <=> Propanoate. ATP + Propanoate <=> Diphosphate + Propionyladenylate (R01354, EC 6.2.1.1). Catalysed by acetyl-CoA synthetase: OPIT5_24325.
Propanoyl phosphate <=> Propanoyl-CoA. Propanoyl-CoA + Orthophosphate <=> Propanoyl phosphate + CoA (R00921, EC 2.3.1.8). Catalysed by phosphate acetyltransferase: OPIT5_01645; phosphate acetyltransferase: OPIT5_01650; putative phosphotransacetylase: OPIT5_04190.
Thiamin diphosphate + 2-Oxobutanoate => 2-(alpha-Hydroxypropyl)thiamine diphosphate. 2-Oxobutanoate + Thiamin diphosphate <=> 2-(alpha-Hydroxypropyl)thiamine diphosphate + CO2 (R10996, EC 1.2.4.4). Catalysed by 2-oxoisovalerate dehydrogenase E1 component: OPIT5_28055.
2-(alpha-Hydroxypropyl)thiamine diphosphate + Enzyme N6-(lipoyl)lysine <=> Enzyme N6-(S-propyldihydrolipoyl)lysine + Thiamin diphosphate (R10997, EC 1.2.4.4). Catalysed by 2-oxoisovalerate dehydrogenase E1 component: OPIT5_28055.
Enzyme N6-(dihydrolipoyl)lysine => Enzyme N6-(lipoyl)lysine. Enzyme N6-(dihydrolipoyl)lysine + NAD+ <=> Enzyme N6-(lipoyl)lysine + NADH + H+ (R07618, EC 1.8.1.4). Catalysed by dihydrolipoyl dehydrogenase: OPIT5_03685, OPIT5_18295.
Propanoate <=> Propanoyl phosphate. ATP + Propanoate <=> ADP + Propanoyl phosphate (R01353, EC 2.7.2.1). Catalysed by acetate kinase: OPIT5_04205.
Propenoyl-CoA => Propanoyl-CoA. Propanoyl-CoA + NADP+ <=> Propenoyl-CoA + NADPH + H+ (R00919, EC 1.3.1.-). Catalysed by acrylyl-CoA reductase (NADPH): OPIT5_06545.
Acetyl-CoA => Malonyl-CoA. ATP + Acetyl-CoA + HCO3- <=> ADP + Orthophosphate + Malonyl-CoA (R00742, EC 6.4.1.2). Catalysed by acetyl-CoA carboxylase, biotin carboxylase subunit: OPIT5_10590, OPIT5_14440; acetyl-CoA carboxylase carboxyl transferase subunit alpha: OPIT5_26420; acetyl-CoA carboxylase carboxyl transferase subunit beta: OPIT5_19930; acetyl-CoA carboxylase biotin carboxyl carrier protein: OPIT5_10600.
Succinate <=> Succinyl-CoA. ATP + Succinate + CoA <=> ADP + Orthophosphate + Succinyl-CoA (R00405, EC 6.2.1.5). Catalysed by succinyl-CoA synthetase alpha subunit: OPIT5_27250; succinyl-CoA synthetase beta subunit: OPIT5_27245.
2-Hydroxybutanoic acid <=> 2-Oxobutanoate. 2-Hydroxybutanoic acid + NAD+ <=> 2-Oxobutanoate + NADH + H+ (R01000, EC 1.1.1.27). Catalysed by L-lactate dehydrogenase: OPIT5_04240.
Methylglyoxal => Hydroxyacetone. Methylglyoxal + NADPH + H+ <=> Hydroxyacetone + NADP+ (R02528, EC 1.1.1.-). Catalysed by NADP-dependent alcohol dehydrogenase: OPIT5_13105.

Name of this pathway: Propanoate metabolism - Opitutaceae bacterium TAV5
KEGG pathway obt00640
Class: Metabolism > Carbohydrate metabolism
